A KEGG organism pathway
Organism: Bifidobacterium choerinum (Prokaryotes > Bacteria > Actinomycetota > Bifidobacterium)
The steps and any description are KEGG's general ones. This genome's genes are matched to them by orthology.

Genes
BcFMB_03575: D-alanine--D-alanine ligase A [K01921; EC 6.3.2.4]
BcFMB_05300: alanine racemase [K01775; EC 5.1.1.1]
BcFMB_00135: UDP-N-acetylmuramoyl-tripeptide--D-alanyl-D-alanine ligase [K01929; EC 6.3.2.10]
BcFMB_00130: phospho-N-acetylmuramoyl-pentapeptide-transferase [K01000; EC 2.7.8.13]
BcFMB_00115: undecaprenyldiphospho-muramoylpentapeptide beta-N-acetylglucosaminyltransferase [K02563; EC 2.4.1.227]

Name of this pathway: Vancomycin resistance - Bifidobacterium choerinum
KEGG pathway bcho01502
Class: Human Diseases > Drug resistance: antimicrobial
